MapMan bin: Cell cycle organisation > cytokinesis > preprophase microtubule organization > TON1-TRM-PP2A (TTP) preprophase band formation complex > component TON1
Species: Calamus simplicifolius
Database: MapMan bin assignment (PLAZA 5.0)
Identifier: 13.4.1.2.1
Parent bin: Cell cycle organisation > cytokinesis > preprophase microtubule organization > TON1-TRM-PP2A (TTP) preprophase band formation complex

Genes assigned to this bin (6):
CALSI_Maker00026842, CALSI_Maker00006770, CALSI_Maker00015373, CALSI_Maker00015376, CALSI_Maker00006768, CALSI_Maker00015389
